ecModel (Yeast-Species-GEMs, ec_Komagataella_pastoris_GEM): Steroid biosynthesis (part 1 of 2)
Organism: Komagataella pastoris (genes given as their S. cerevisiae orthologs)
202 reactions and 21 genes.

- ergosta-5,7,22,24(28)-tetraen-3beta-ol [endoplasmic reticulum] + H+ [endoplasmic reticulum] + NADPH [endoplasmic reticulum] + 0.00040219 prot_P25340 [cytoplasm] => ergosterol [endoplasmic reticulum] + NADP(+) [endoplasmic reticulum]. C-s24 sterol reductase (No1), encoded by ERG4 [YGL012W].
- (S)-2,3-epoxysqualene + 6.8144e-05 prot_P38604 => lanosterol in the cytoplasm. lanosterol synthase (No1), encoded by ERG7 [YHR072W].
- 2 H+ + lanosterol + 3 NADPH + 3 oxygen + 8.1699e-05 prot_P10614 + 8.1699e-05 prot_P16603 => 4,4-dimethyl-5alpha-cholesta-8,14,24-trien-3beta-ol + formate + 4 H2O + 3 NADP(+) in the cytoplasm. cytochrome P450 lanosterol 14-alpha-demethylase (NADP) (No1), encoded by ERG11 [YHR007C] and NCP1 [YHR042W].
- 4,4-dimethyl-5alpha-cholesta-8,14,24-trien-3beta-ol + H+ + NADPH + 0.00429 prot_P32462 => 14-demethyllanosterol + NADP(+) in the cytoplasm. C-14 sterol reductase (No1), encoded by ERG24 [YNL280C].
- 14-demethyllanosterol + 3 H+ + 3 NADPH + 3 oxygen + 1.3228e-05 prot_P53045 => 4beta-methylzymosterol-4alpha-carboxylic acid + 4 H2O + 3 NADP(+) in the cytoplasm. C-4 sterol methyl oxidase (4,4-dimethylzymosterol) (No1), encoded by ERG25 [YGR060W].
- 4beta-methylzymosterol-4alpha-carboxylic acid + NAD + 3.655e-10 prot_P53199 => 3-dehydro-4-methylzymosterol + CO2 + H+ + NADH in the cytoplasm. C-3 sterol dehydrogenase (4-methylzymosterol) (No1), encoded by ERG26 [YGL001C].
- 3-dehydro-4-methylzymosterol + H+ + NADPH + 0.00038052 prot_Q12452 => 4alpha-methylzymosterol + NADP(+) in the cytoplasm. C-3 sterol keto reductase (4-methylzymosterol) (No1), encoded by ERG27 [YLR100W].
- 4alpha-methylzymosterol + H+ + NADPH + oxygen + 4.4092e-06 prot_P53045 => H2O + NADP(+) + zymosterol intermediate 1a in the cytoplasm. C-4 methyl sterol oxidase (No1), encoded by ERG25 [YGR060W].
- NADP(+) + zymosterol intermediate 1c + 3.655e-10 prot_P53199 => CO2 + H+ + NADPH + zymosterol intermediate 2 in the cytoplasm. C-3 sterol dehydrogenase (No1), encoded by ERG26 [YGL001C].
- H+ + NADPH + zymosterol intermediate 2 + 0.00038052 prot_Q12452 => NADP(+) + zymosterol in the cytoplasm. C-3 sterol keto reductase (zymosterol) (No1), encoded by ERG27 [YLR100W].
- S-adenosyl-L-methionine + zymosterol + 0.021368 prot_P25087 => fecosterol + H+ + S-adenosyl-L-homocysteine in the cytoplasm. S-adenosyl-methionine delta-24-sterol-c-methyltransferase (No1), encoded by ERG6 [YML008C].
- fecosterol + 1.7944e-10 prot_P32352 => episterol in the cytoplasm. C-8 sterol isomerase (No1), encoded by ERG2 [YMR202W].
- episterol + H+ + NADPH + oxygen + 2.6455e-05 prot_P32353 => ergosta-5,7,24(28)-trien-3beta-ol + 2 H2O + NADP(+) in the cytoplasm. C-5 sterol desaturase (No1), encoded by ERG3 [YLR056W].
- ergosta-5,7,24(28)-trien-3beta-ol + H+ + NADPH + oxygen + 0.001634 prot_P54781 => ergosta-5,7,22,24(28)-tetraen-3beta-ol + 2 H2O + NADP(+) in the cytoplasm. C-22 sterol desaturase (NADP) (No1), encoded by ERG5 [YMR015C].
- H+ + NADPH + oxygen + zymosterol intermediate 1a + 4.4092e-06 prot_P53045 => 2 H2O + NADP(+) + zymosterol intermediate 1b in the cytoplasm. C-4 methyl sterol oxidase (No1), encoded by ERG25 [YGR060W].
- H+ + NADPH + oxygen + zymosterol intermediate 1b + 4.4092e-06 prot_P53045 => H2O + NADP(+) + zymosterol intermediate 1c in the cytoplasm. C-4 methyl sterol oxidase (No1), encoded by ERG25 [YGR060W].
- H+ [endoplasmic reticulum] + NADH [endoplasmic reticulum] + oxygen [endoplasmic reticulum] + squalene [endoplasmic reticulum] + 0.003655 prot_P32476 [cytoplasm] => (S)-2,3-epoxysqualene [endoplasmic reticulum] + H2O [endoplasmic reticulum] + NAD [endoplasmic reticulum]. squalene epoxidase (NAD) (No1), encoded by ERG1 [YGR175C].
- H+ [endoplasmic reticulum] + NADPH [endoplasmic reticulum] + oxygen [endoplasmic reticulum] + squalene [endoplasmic reticulum] + 0.003655 prot_P32476 [cytoplasm] => (S)-2,3-epoxysqualene [endoplasmic reticulum] + H2O [endoplasmic reticulum] + NADP(+) [endoplasmic reticulum]. squalene epoxidase (NADP) (No1), encoded by ERG1 [YGR175C].
- 2 farnesyl diphosphate + H+ + NADPH + 0.00016835 prot_P29704 => 2 diphosphate + NADP(+) + squalene in the cytoplasm. squalene synthase (No1), encoded by ERG9 [YHR190W].
- oleoyl-CoA + 1-acyl-sn-glycerol 3-phosphate (16:0) => pmet_r_2340 in the lipid particle. 1-acyl-sn-glycerol-3-phosphate acyltransferase (1-16:0, 2-18:1), lipid particle (arm), encoded by SLC1 [YDL052C] or TGL4 [YKR089C].
- 0.0037037 prot_P33333 [cytoplasm] + pmet_r_2340 [lipid particle] => CoA [lipid particle] + phosphatidate (1-16:0, 2-18:1) [lipid particle]. 1-acyl-sn-glycerol-3-phosphate acyltransferase (1-16:0, 2-18:1), lipid particle (No1), encoded by SLC1 [YDL052C].
- pmet_r_2340 [lipid particle] + 5.1728e-08 prot_P36165 [cytoplasm] => CoA [lipid particle] + phosphatidate (1-16:0, 2-18:1) [lipid particle]. 1-acyl-sn-glycerol-3-phosphate acyltransferase (1-16:0, 2-18:1), lipid particle (No2), encoded by TGL4 [YKR089C].
- oleoyl-CoA + 1-acyl-sn-glycerol 3-phosphate (16:1) => pmet_r_2341 in the lipid particle. 1-acyl-sn-glycerol-3-phosphate acyltransferase (1-16:1, 2-18:1), lipid particle (arm), encoded by SLC1 [YDL052C] or TGL4 [YKR089C].
- 0.0037037 prot_P33333 [cytoplasm] + pmet_r_2341 [lipid particle] => CoA [lipid particle] + phosphatidate (1-16:1, 2-18:1) [lipid particle]. 1-acyl-sn-glycerol-3-phosphate acyltransferase (1-16:1, 2-18:1), lipid particle (No1), encoded by SLC1 [YDL052C].
- 5.1728e-08 prot_P36165 [cytoplasm] + pmet_r_2341 [lipid particle] => CoA [lipid particle] + phosphatidate (1-16:1, 2-18:1) [lipid particle]. 1-acyl-sn-glycerol-3-phosphate acyltransferase (1-16:1, 2-18:1), lipid particle (No2), encoded by TGL4 [YKR089C].
- oleoyl-CoA + 1-acyl-sn-glycerol 3-phosphate (18:0) => pmet_r_2342 in the lipid particle. 1-acyl-sn-glycerol-3-phosphate acyltransferase (1-18:0, 2-18:1), lipid particle (arm), encoded by SLC1 [YDL052C] or TGL4 [YKR089C].
- 0.0037037 prot_P33333 [cytoplasm] + pmet_r_2342 [lipid particle] => CoA [lipid particle] + phosphatidate (1-18:0, 2-18:1) [lipid particle]. 1-acyl-sn-glycerol-3-phosphate acyltransferase (1-18:0, 2-18:1), lipid particle (No1), encoded by SLC1 [YDL052C].
- 5.1728e-08 prot_P36165 [cytoplasm] + pmet_r_2342 [lipid particle] => CoA [lipid particle] + phosphatidate (1-18:0, 2-18:1) [lipid particle]. 1-acyl-sn-glycerol-3-phosphate acyltransferase (1-18:0, 2-18:1), lipid particle (No2), encoded by TGL4 [YKR089C].
- oleoyl-CoA + 1-acyl-sn-glycerol 3-phosphate (18:1) => pmet_r_2343 in the lipid particle. 1-acyl-sn-glycerol-3-phosphate acyltransferase (1-18:1, 2-18:1), lipid particle (arm), encoded by SLC1 [YDL052C] or TGL4 [YKR089C].
- 0.0037037 prot_P33333 [cytoplasm] + pmet_r_2343 [lipid particle] => CoA [lipid particle] + phosphatidate (1-18:1, 2-18:1) [lipid particle]. 1-acyl-sn-glycerol-3-phosphate acyltransferase (1-18:1, 2-18:1), lipid particle (No1), encoded by SLC1 [YDL052C].
- 5.1728e-08 prot_P36165 [cytoplasm] + pmet_r_2343 [lipid particle] => CoA [lipid particle] + phosphatidate (1-18:1, 2-18:1) [lipid particle]. 1-acyl-sn-glycerol-3-phosphate acyltransferase (1-18:1, 2-18:1), lipid particle (No2), encoded by TGL4 [YKR089C].
- palmitoyl-CoA [endoplasmic reticulum membrane] + diglyceride (1-16:0, 2-16:1) [endoplasmic reticulum membrane] + 2.69e-08 prot_P53629 [cytoplasm] => CoA [endoplasmic reticulum membrane] + triglyceride (1-16:0, 2-16:1, 3-16:0) [endoplasmic reticulum membrane]. diacylglycerol acyltransferase (1-16:0, 2-16:1, 3-16:0), ER membrane (No1), encoded by ARE2 [YNR019W].
- palmitoyl-CoA [endoplasmic reticulum membrane] + diglyceride (1-16:0, 2-18:1) [endoplasmic reticulum membrane] + 2.69e-08 prot_P53629 [cytoplasm] => CoA [endoplasmic reticulum membrane] + triglyceride (1-16:0, 2-18:1, 3-16:0) [endoplasmic reticulum membrane]. diacylglycerol acyltransferase (1-16:0, 2-18:1, 3-16:0), ER membrane (No1), encoded by ARE2 [YNR019W].
- palmitoyl-CoA [endoplasmic reticulum membrane] + diglyceride (1-16:1, 2-16:1) [endoplasmic reticulum membrane] + 2.69e-08 prot_P53629 [cytoplasm] => CoA [endoplasmic reticulum membrane] + triglyceride (1-16:1, 2-16:1, 3-16:0) [endoplasmic reticulum membrane]. diacylglycerol acyltransferase (1-16:1, 2-16:1, 3-16:0), ER membrane (No1), encoded by ARE2 [YNR019W].
- palmitoyl-CoA [endoplasmic reticulum membrane] + diglyceride (1-16:1, 2-18:1) [endoplasmic reticulum membrane] + 2.69e-08 prot_P53629 [cytoplasm] => CoA [endoplasmic reticulum membrane] + triglyceride (1-16:1, 2-18:1, 3-16:0) [endoplasmic reticulum membrane]. diacylglycerol acyltransferase (1-16:1, 2-18:1, 3-16:0), ER membrane (No1), encoded by ARE2 [YNR019W].
- palmitoyl-CoA [endoplasmic reticulum membrane] + diglyceride (1-18:0, 2-16:1) [endoplasmic reticulum membrane] + 2.69e-08 prot_P53629 [cytoplasm] => CoA [endoplasmic reticulum membrane] + triglyceride (1-18:0, 2-16:1, 3-16:0) [endoplasmic reticulum membrane]. diacylglycerol acyltransferase (1-18:0, 2-16:1, 3-16:0), ER membrane (No1), encoded by ARE2 [YNR019W].
- palmitoyl-CoA [endoplasmic reticulum membrane] + diglyceride (1-18:0, 2-18:1) [endoplasmic reticulum membrane] + 2.69e-08 prot_P53629 [cytoplasm] => CoA [endoplasmic reticulum membrane] + triglyceride (1-18:0, 2-18:1, 3-16:0) [endoplasmic reticulum membrane]. diacylglycerol acyltransferase (1-18:0, 2-18:1, 3-16:0), ER membrane (No1), encoded by ARE2 [YNR019W].
- palmitoyl-CoA [endoplasmic reticulum membrane] + diglyceride (1-18:1, 2-16:1) [endoplasmic reticulum membrane] + 2.69e-08 prot_P53629 [cytoplasm] => CoA [endoplasmic reticulum membrane] + triglyceride (1-18:1, 2-16:1, 3-16:0) [endoplasmic reticulum membrane]. diacylglycerol acyltransferase (1-18:1, 2-16:1, 3-16:0), ER membrane (No1), encoded by ARE2 [YNR019W].
- palmitoyl-CoA [endoplasmic reticulum membrane] + diglyceride (1-18:1, 2-18:1) [endoplasmic reticulum membrane] + 2.69e-08 prot_P53629 [cytoplasm] => CoA [endoplasmic reticulum membrane] + triglyceride (1-18:1, 2-18:1, 3-16:0) [endoplasmic reticulum membrane]. diacylglycerol acyltransferase (1-18:1, 2-18:1, 3-16:0), ER membrane (No1), encoded by ARE2 [YNR019W].
- stearoyl-CoA [endoplasmic reticulum membrane] + diglyceride (1-16:0, 2-16:1) [endoplasmic reticulum membrane] + 2.69e-08 prot_P53629 [cytoplasm] => CoA [endoplasmic reticulum membrane] + triglyceride (1-16:0, 2-16:1, 3-18:0) [endoplasmic reticulum membrane]. diacylglycerol acyltransferase (1-16:0, 2-16:1, 3-18:0), ER membrane (No1), encoded by ARE2 [YNR019W].
- stearoyl-CoA [endoplasmic reticulum membrane] + diglyceride (1-16:0, 2-18:1) [endoplasmic reticulum membrane] + 2.69e-08 prot_P53629 [cytoplasm] => CoA [endoplasmic reticulum membrane] + triglyceride (1-16:0, 2-18:1, 3-18:0) [endoplasmic reticulum membrane]. diacylglycerol acyltransferase (1-16:0, 2-18:1, 3-18:0), ER membrane (No1), encoded by ARE2 [YNR019W].
- stearoyl-CoA [endoplasmic reticulum membrane] + diglyceride (1-16:1, 2-16:1) [endoplasmic reticulum membrane] + 2.69e-08 prot_P53629 [cytoplasm] => CoA [endoplasmic reticulum membrane] + triglyceride (1-16:1, 2-16:1, 3-18:0) [endoplasmic reticulum membrane]. diacylglycerol acyltransferase (1-16:1, 2-16:1, 3-18:0), ER membrane (No1), encoded by ARE2 [YNR019W].
- stearoyl-CoA [endoplasmic reticulum membrane] + diglyceride (1-16:1, 2-18:1) [endoplasmic reticulum membrane] + 2.69e-08 prot_P53629 [cytoplasm] => CoA [endoplasmic reticulum membrane] + triglyceride (1-16:1, 2-18:1, 3-18:0) [endoplasmic reticulum membrane]. diacylglycerol acyltransferase (1-16:1, 2-18:1, 3-18:0), ER membrane (No1), encoded by ARE2 [YNR019W].
- stearoyl-CoA [endoplasmic reticulum membrane] + diglyceride (1-18:0, 2-16:1) [endoplasmic reticulum membrane] + 2.69e-08 prot_P53629 [cytoplasm] => CoA [endoplasmic reticulum membrane] + triglyceride (1-18:0, 2-16:1, 3-18:0) [endoplasmic reticulum membrane]. diacylglycerol acyltransferase (1-18:0, 2-16:1, 3-18:0), ER membrane (No1), encoded by ARE2 [YNR019W].
- stearoyl-CoA [endoplasmic reticulum membrane] + diglyceride (1-18:0, 2-18:1) [endoplasmic reticulum membrane] + 2.69e-08 prot_P53629 [cytoplasm] => CoA [endoplasmic reticulum membrane] + triglyceride (1-18:0, 2-18:1, 3-18:0) [endoplasmic reticulum membrane]. diacylglycerol acyltransferase (1-18:0, 2-18:1, 3-18:0), ER membrane (No1), encoded by ARE2 [YNR019W].
- stearoyl-CoA [endoplasmic reticulum membrane] + diglyceride (1-18:1, 2-16:1) [endoplasmic reticulum membrane] + 2.69e-08 prot_P53629 [cytoplasm] => CoA [endoplasmic reticulum membrane] + triglyceride (1-18:1, 2-16:1, 3-18:0) [endoplasmic reticulum membrane]. diacylglycerol acyltransferase (1-18:1, 2-16:1, 3-18:0), ER membrane (No1), encoded by ARE2 [YNR019W].
- stearoyl-CoA [endoplasmic reticulum membrane] + diglyceride (1-18:1, 2-18:1) [endoplasmic reticulum membrane] + 2.69e-08 prot_P53629 [cytoplasm] => CoA [endoplasmic reticulum membrane] + triglyceride (1-18:1, 2-18:1, 3-18:0) [endoplasmic reticulum membrane]. diacylglycerol acyltransferase (1-18:1, 2-18:1, 3-18:0), ER membrane (No1), encoded by ARE2 [YNR019W].
- ergosteryl palmitoleate + H2O => pmet_r_3252 in the lipid particle. ergosteryl ester hydrolase (16:1), lipid particle (arm), encoded by TGL1 [YKL140W] or YEH1 [YLL012W].
- pmet_r_3252 [lipid particle] + 4.3862e-09 prot_P34163 [cytoplasm] => ergosterol [lipid particle] + H+ [lipid particle] + palmitoleate [lipid particle]. ergosteryl ester hydrolase (16:1), lipid particle (No1), encoded by TGL1 [YKL140W].
- pmet_r_3252 [lipid particle] + 4.3862e-09 prot_Q07804 [cytoplasm] => ergosterol [lipid particle] + H+ [lipid particle] + palmitoleate [lipid particle]. ergosteryl ester hydrolase (16:1), lipid particle (No2), encoded by YEH1 [YLL012W].
- H2O + ergosteryl oleate => pmet_r_3253 in the lipid particle. ergosteryl ester hydrolase (18:1), lipid particle (arm), encoded by TGL1 [YKL140W] or YEH1 [YLL012W].
- 4.3862e-09 prot_P34163 [cytoplasm] + pmet_r_3253 [lipid particle] => ergosterol [lipid particle] + H+ [lipid particle] + oleate [lipid particle]. ergosteryl ester hydrolase (18:1), lipid particle (No1), encoded by TGL1 [YKL140W].
- 4.3862e-09 prot_Q07804 [cytoplasm] + pmet_r_3253 [lipid particle] => ergosterol [lipid particle] + H+ [lipid particle] + oleate [lipid particle]. ergosteryl ester hydrolase (18:1), lipid particle (No2), encoded by YEH1 [YLL012W].
- triglyceride (1-16:0, 2-16:1, 3-16:0) + H2O => pmet_r_3264 in the lipid particle. TAG lipase (1-16:0, 2-16:1, 3-16:0), lipid particle (arm), encoded by LDH1 [YBR204C] or TGL4 [YKR089C] or ATG15 [YCR068W].
- pmet_r_3264 [lipid particle] + 4.3862e-09 prot_P38139 [cytoplasm] => H+ [lipid particle] + palmitate [lipid particle] + diglyceride (1-16:0, 2-16:1) [lipid particle]. TAG lipase (1-16:0, 2-16:1, 3-16:0), lipid particle (No1), encoded by LDH1 [YBR204C].
- 5.1728e-08 prot_P36165 [cytoplasm] + pmet_r_3264 [lipid particle] => H+ [lipid particle] + palmitate [lipid particle] + diglyceride (1-16:0, 2-16:1) [lipid particle]. TAG lipase (1-16:0, 2-16:1, 3-16:0), lipid particle (No2), encoded by TGL4 [YKR089C].
- pmet_r_3264 [lipid particle] + 5.1728e-08 prot_P25641 [cytoplasm] => H+ [lipid particle] + palmitate [lipid particle] + diglyceride (1-16:0, 2-16:1) [lipid particle]. TAG lipase (1-16:0, 2-16:1, 3-16:0), lipid particle (No3), encoded by ATG15 [YCR068W].
- triglyceride (1-16:0, 2-16:1, 3-16:1) + H2O => pmet_r_3265 in the lipid particle. TAG lipase (1-16:0, 2-16:1, 3-16:1), lipid particle (arm), encoded by LDH1 [YBR204C] or TGL4 [YKR089C].
- 4.3862e-09 prot_P38139 [cytoplasm] + pmet_r_3265 [lipid particle] => H+ [lipid particle] + palmitoleate [lipid particle] + diglyceride (1-16:0, 2-16:1) [lipid particle]. TAG lipase (1-16:0, 2-16:1, 3-16:1), lipid particle (No1), encoded by LDH1 [YBR204C].
- 5.1728e-08 prot_P36165 [cytoplasm] + pmet_r_3265 [lipid particle] => H+ [lipid particle] + palmitoleate [lipid particle] + diglyceride (1-16:0, 2-16:1) [lipid particle]. TAG lipase (1-16:0, 2-16:1, 3-16:1), lipid particle (No2), encoded by TGL4 [YKR089C].
- triglyceride (1-16:0, 2-16:1, 3-18:0) + H2O => pmet_r_3266 in the lipid particle. TAG lipase (1-16:0, 2-16:1, 3-18:0), lipid particle (arm), encoded by LDH1 [YBR204C] or TGL4 [YKR089C].
- 4.3862e-09 prot_P38139 [cytoplasm] + pmet_r_3266 [lipid particle] => H+ [lipid particle] + stearate [lipid particle] + diglyceride (1-16:0, 2-16:1) [lipid particle]. TAG lipase (1-16:0, 2-16:1, 3-18:0), lipid particle (No1), encoded by LDH1 [YBR204C].
- 5.1728e-08 prot_P36165 [cytoplasm] + pmet_r_3266 [lipid particle] => H+ [lipid particle] + stearate [lipid particle] + diglyceride (1-16:0, 2-16:1) [lipid particle]. TAG lipase (1-16:0, 2-16:1, 3-18:0), lipid particle (No2), encoded by TGL4 [YKR089C].
- triglyceride (1-16:0, 2-16:1, 3-18:1) + H2O => pmet_r_3267 in the lipid particle. TAG lipase (1-16:0, 2-16:1, 3-18:1), lipid particle (arm), encoded by LDH1 [YBR204C] or TGL4 [YKR089C].
- 4.3862e-09 prot_P38139 [cytoplasm] + pmet_r_3267 [lipid particle] => H+ [lipid particle] + oleate [lipid particle] + diglyceride (1-16:0, 2-16:1) [lipid particle]. TAG lipase (1-16:0, 2-16:1, 3-18:1), lipid particle (No1), encoded by LDH1 [YBR204C].
- 5.1728e-08 prot_P36165 [cytoplasm] + pmet_r_3267 [lipid particle] => H+ [lipid particle] + oleate [lipid particle] + diglyceride (1-16:0, 2-16:1) [lipid particle]. TAG lipase (1-16:0, 2-16:1, 3-18:1), lipid particle (No2), encoded by TGL4 [YKR089C].
- triglyceride (1-16:1, 2-16:1, 3-16:0) + H2O => pmet_r_3268 in the lipid particle. TAG lipase (1-16:1, 2-16:1, 3-16:0), lipid particle (arm), encoded by LDH1 [YBR204C] or TGL4 [YKR089C].
- 4.3862e-09 prot_P38139 [cytoplasm] + pmet_r_3268 [lipid particle] => H+ [lipid particle] + palmitate [lipid particle] + diglyceride (1-16:1, 2-16:1) [lipid particle]. TAG lipase (1-16:1, 2-16:1, 3-16:0), lipid particle (No1), encoded by LDH1 [YBR204C].
- 5.1728e-08 prot_P36165 [cytoplasm] + pmet_r_3268 [lipid particle] => H+ [lipid particle] + palmitate [lipid particle] + diglyceride (1-16:1, 2-16:1) [lipid particle]. TAG lipase (1-16:1, 2-16:1, 3-16:0), lipid particle (No2), encoded by TGL4 [YKR089C].
- triglyceride (1-16:1, 2-16:1, 3-16:1) + H2O => pmet_r_3269 in the lipid particle. TAG lipase (1-16:1, 2-16:1, 3-16:1), lipid particle (arm), encoded by LDH1 [YBR204C] or TGL4 [YKR089C].
- 4.3862e-09 prot_P38139 [cytoplasm] + pmet_r_3269 [lipid particle] => H+ [lipid particle] + palmitoleate [lipid particle] + diglyceride (1-16:1, 2-16:1) [lipid particle]. TAG lipase (1-16:1, 2-16:1, 3-16:1), lipid particle (No1), encoded by LDH1 [YBR204C].
- 5.1728e-08 prot_P36165 [cytoplasm] + pmet_r_3269 [lipid particle] => H+ [lipid particle] + palmitoleate [lipid particle] + diglyceride (1-16:1, 2-16:1) [lipid particle]. TAG lipase (1-16:1, 2-16:1, 3-16:1), lipid particle (No2), encoded by TGL4 [YKR089C].
- triglyceride (1-16:1, 2-16:1, 3-18:0) + H2O => pmet_r_3270 in the lipid particle. TAG lipase (1-16:1, 2-16:1, 3-18:0), lipid particle (arm), encoded by LDH1 [YBR204C] or TGL4 [YKR089C].
- 4.3862e-09 prot_P38139 [cytoplasm] + pmet_r_3270 [lipid particle] => H+ [lipid particle] + stearate [lipid particle] + diglyceride (1-16:1, 2-16:1) [lipid particle]. TAG lipase (1-16:1, 2-16:1, 3-18:0), lipid particle (No1), encoded by LDH1 [YBR204C].
- 5.1728e-08 prot_P36165 [cytoplasm] + pmet_r_3270 [lipid particle] => H+ [lipid particle] + stearate [lipid particle] + diglyceride (1-16:1, 2-16:1) [lipid particle]. TAG lipase (1-16:1, 2-16:1, 3-18:0), lipid particle (No2), encoded by TGL4 [YKR089C].
- triglyceride (1-16:1, 2-16:1, 3-18:1) + H2O => pmet_r_3271 in the lipid particle. TAG lipase (1-16:1, 2-16:1, 3-18:1), lipid particle (arm), encoded by LDH1 [YBR204C] or TGL4 [YKR089C].
- 4.3862e-09 prot_P38139 [cytoplasm] + pmet_r_3271 [lipid particle] => H+ [lipid particle] + oleate [lipid particle] + diglyceride (1-16:1, 2-16:1) [lipid particle]. TAG lipase (1-16:1, 2-16:1, 3-18:1), lipid particle (No1), encoded by LDH1 [YBR204C].
- 5.1728e-08 prot_P36165 [cytoplasm] + pmet_r_3271 [lipid particle] => H+ [lipid particle] + oleate [lipid particle] + diglyceride (1-16:1, 2-16:1) [lipid particle]. TAG lipase (1-16:1, 2-16:1, 3-18:1), lipid particle (No2), encoded by TGL4 [YKR089C].
- triglyceride (1-18:0, 2-16:1, 3-16:0) + H2O => pmet_r_3272 in the lipid particle. TAG lipase (1-18:0, 2-16:1, 3-16:0), lipid particle (arm), encoded by LDH1 [YBR204C] or TGL4 [YKR089C].
- 4.3862e-09 prot_P38139 [cytoplasm] + pmet_r_3272 [lipid particle] => H+ [lipid particle] + palmitate [lipid particle] + diglyceride (1-18:0, 2-16:1) [lipid particle]. TAG lipase (1-18:0, 2-16:1, 3-16:0), lipid particle (No1), encoded by LDH1 [YBR204C].
- 5.1728e-08 prot_P36165 [cytoplasm] + pmet_r_3272 [lipid particle] => H+ [lipid particle] + palmitate [lipid particle] + diglyceride (1-18:0, 2-16:1) [lipid particle]. TAG lipase (1-18:0, 2-16:1, 3-16:0), lipid particle (No2), encoded by TGL4 [YKR089C].
- triglyceride (1-18:0, 2-16:1, 3-16:1) + H2O => pmet_r_3273 in the lipid particle. TAG lipase (1-18:0, 2-16:1, 3-16:1), lipid particle (arm), encoded by LDH1 [YBR204C] or TGL4 [YKR089C].
- 4.3862e-09 prot_P38139 [cytoplasm] + pmet_r_3273 [lipid particle] => H+ [lipid particle] + palmitoleate [lipid particle] + diglyceride (1-18:0, 2-16:1) [lipid particle]. TAG lipase (1-18:0, 2-16:1, 3-16:1), lipid particle (No1), encoded by LDH1 [YBR204C].
- 5.1728e-08 prot_P36165 [cytoplasm] + pmet_r_3273 [lipid particle] => H+ [lipid particle] + palmitoleate [lipid particle] + diglyceride (1-18:0, 2-16:1) [lipid particle]. TAG lipase (1-18:0, 2-16:1, 3-16:1), lipid particle (No2), encoded by TGL4 [YKR089C].
- triglyceride (1-18:0, 2-16:1, 3-18:0) + H2O => pmet_r_3274 in the lipid particle. TAG lipase (1-18:0, 2-16:1, 3-18:0), lipid particle (arm), encoded by LDH1 [YBR204C] or TGL4 [YKR089C].
- 4.3862e-09 prot_P38139 [cytoplasm] + pmet_r_3274 [lipid particle] => H+ [lipid particle] + stearate [lipid particle] + diglyceride (1-18:0, 2-16:1) [lipid particle]. TAG lipase (1-18:0, 2-16:1, 3-18:0), lipid particle (No1), encoded by LDH1 [YBR204C].
- 5.1728e-08 prot_P36165 [cytoplasm] + pmet_r_3274 [lipid particle] => H+ [lipid particle] + stearate [lipid particle] + diglyceride (1-18:0, 2-16:1) [lipid particle]. TAG lipase (1-18:0, 2-16:1, 3-18:0), lipid particle (No2), encoded by TGL4 [YKR089C].
- triglyceride (1-18:0, 2-16:1, 3-18:1) + H2O => pmet_r_3275 in the lipid particle. TAG lipase (1-18:0, 2-16:1, 3-18:1), lipid particle (arm), encoded by LDH1 [YBR204C] or TGL4 [YKR089C].
- 4.3862e-09 prot_P38139 [cytoplasm] + pmet_r_3275 [lipid particle] => H+ [lipid particle] + oleate [lipid particle] + diglyceride (1-18:0, 2-16:1) [lipid particle]. TAG lipase (1-18:0, 2-16:1, 3-18:1), lipid particle (No1), encoded by LDH1 [YBR204C].
- 5.1728e-08 prot_P36165 [cytoplasm] + pmet_r_3275 [lipid particle] => H+ [lipid particle] + oleate [lipid particle] + diglyceride (1-18:0, 2-16:1) [lipid particle]. TAG lipase (1-18:0, 2-16:1, 3-18:1), lipid particle (No2), encoded by TGL4 [YKR089C].
- triglyceride (1-18:1, 2-16:1, 3-16:0) + H2O => pmet_r_3276 in the lipid particle. TAG lipase (1-18:1, 2-16:1, 3-16:0), lipid particle (arm), encoded by LDH1 [YBR204C] or TGL4 [YKR089C].
- 4.3862e-09 prot_P38139 [cytoplasm] + pmet_r_3276 [lipid particle] => H+ [lipid particle] + palmitate [lipid particle] + diglyceride (1-18:1, 2-16:1) [lipid particle]. TAG lipase (1-18:1, 2-16:1, 3-16:0), lipid particle (No1), encoded by LDH1 [YBR204C].
- 5.1728e-08 prot_P36165 [cytoplasm] + pmet_r_3276 [lipid particle] => H+ [lipid particle] + palmitate [lipid particle] + diglyceride (1-18:1, 2-16:1) [lipid particle]. TAG lipase (1-18:1, 2-16:1, 3-16:0), lipid particle (No2), encoded by TGL4 [YKR089C].
- triglyceride (1-18:1, 2-16:1, 3-16:1) + H2O => pmet_r_3277 in the lipid particle. TAG lipase (1-18:1, 2-16:1, 3-16:1), lipid particle (arm), encoded by LDH1 [YBR204C] or TGL4 [YKR089C].
- 4.3862e-09 prot_P38139 [cytoplasm] + pmet_r_3277 [lipid particle] => H+ [lipid particle] + palmitoleate [lipid particle] + diglyceride (1-18:1, 2-16:1) [lipid particle]. TAG lipase (1-18:1, 2-16:1, 3-16:1), lipid particle (No1), encoded by LDH1 [YBR204C].
- 5.1728e-08 prot_P36165 [cytoplasm] + pmet_r_3277 [lipid particle] => H+ [lipid particle] + palmitoleate [lipid particle] + diglyceride (1-18:1, 2-16:1) [lipid particle]. TAG lipase (1-18:1, 2-16:1, 3-16:1), lipid particle (No2), encoded by TGL4 [YKR089C].
- triglyceride (1-18:1, 2-16:1, 3-18:0) + H2O => pmet_r_3278 in the lipid particle. TAG lipase (1-18:1, 2-16:1, 3-18:0), lipid particle (arm), encoded by LDH1 [YBR204C] or TGL4 [YKR089C].
- 4.3862e-09 prot_P38139 [cytoplasm] + pmet_r_3278 [lipid particle] => H+ [lipid particle] + stearate [lipid particle] + diglyceride (1-18:1, 2-16:1) [lipid particle]. TAG lipase (1-18:1, 2-16:1, 3-18:0), lipid particle (No1), encoded by LDH1 [YBR204C].
- 5.1728e-08 prot_P36165 [cytoplasm] + pmet_r_3278 [lipid particle] => H+ [lipid particle] + stearate [lipid particle] + diglyceride (1-18:1, 2-16:1) [lipid particle]. TAG lipase (1-18:1, 2-16:1, 3-18:0), lipid particle (No2), encoded by TGL4 [YKR089C].
- triglyceride (1-18:1, 2-16:1, 3-18:1) + H2O => pmet_r_3279 in the lipid particle. TAG lipase (1-18:1, 2-16:1, 3-18:1), lipid particle (arm), encoded by LDH1 [YBR204C] or TGL4 [YKR089C].
- 4.3862e-09 prot_P38139 [cytoplasm] + pmet_r_3279 [lipid particle] => H+ [lipid particle] + oleate [lipid particle] + diglyceride (1-18:1, 2-16:1) [lipid particle]. TAG lipase (1-18:1, 2-16:1, 3-18:1), lipid particle (No1), encoded by LDH1 [YBR204C].
- 5.1728e-08 prot_P36165 [cytoplasm] + pmet_r_3279 [lipid particle] => H+ [lipid particle] + oleate [lipid particle] + diglyceride (1-18:1, 2-16:1) [lipid particle]. TAG lipase (1-18:1, 2-16:1, 3-18:1), lipid particle (No2), encoded by TGL4 [YKR089C].
- triglyceride (1-16:0, 2-18:1, 3-16:0) + H2O => pmet_r_3280 in the lipid particle. TAG lipase (1-16:0, 2-18:1, 3-16:0), lipid particle (arm), encoded by LDH1 [YBR204C] or TGL4 [YKR089C].
- 4.3862e-09 prot_P38139 [cytoplasm] + pmet_r_3280 [lipid particle] => H+ [lipid particle] + palmitate [lipid particle] + diglyceride (1-16:0, 2-18:1) [lipid particle]. TAG lipase (1-16:0, 2-18:1, 3-16:0), lipid particle (No1), encoded by LDH1 [YBR204C].
- 5.1728e-08 prot_P36165 [cytoplasm] + pmet_r_3280 [lipid particle] => H+ [lipid particle] + palmitate [lipid particle] + diglyceride (1-16:0, 2-18:1) [lipid particle]. TAG lipase (1-16:0, 2-18:1, 3-16:0), lipid particle (No2), encoded by TGL4 [YKR089C].
- triglyceride (1-16:0, 2-18:1, 3-16:1) + H2O => pmet_r_3281 in the lipid particle. TAG lipase (1-16:0, 2-18:1, 3-16:1), lipid particle (arm), encoded by LDH1 [YBR204C] or TGL4 [YKR089C].
- 4.3862e-09 prot_P38139 [cytoplasm] + pmet_r_3281 [lipid particle] => H+ [lipid particle] + palmitoleate [lipid particle] + diglyceride (1-16:0, 2-18:1) [lipid particle]. TAG lipase (1-16:0, 2-18:1, 3-16:1), lipid particle (No1), encoded by LDH1 [YBR204C].
- 5.1728e-08 prot_P36165 [cytoplasm] + pmet_r_3281 [lipid particle] => H+ [lipid particle] + palmitoleate [lipid particle] + diglyceride (1-16:0, 2-18:1) [lipid particle]. TAG lipase (1-16:0, 2-18:1, 3-16:1), lipid particle (No2), encoded by TGL4 [YKR089C].
- triglyceride (1-16:0, 2-18:1, 3-18:0) + H2O => pmet_r_3282 in the lipid particle. TAG lipase (1-16:0, 2-18:1, 3-18:0), lipid particle (arm), encoded by LDH1 [YBR204C] or TGL4 [YKR089C].
- 4.3862e-09 prot_P38139 [cytoplasm] + pmet_r_3282 [lipid particle] => H+ [lipid particle] + stearate [lipid particle] + diglyceride (1-16:0, 2-18:1) [lipid particle]. TAG lipase (1-16:0, 2-18:1, 3-18:0), lipid particle (No1), encoded by LDH1 [YBR204C].